Organism: Chenopodium quinoa
Source: MapMan bin assignment (MapMan store resource 546)

Subgroup 2 (3):
aur62009339-ra, aur62023023-ra, aur62043353-ra

Subgroup 3 (17):
aur62008350-ra aur62032967-ra aur62006088-ra aur62021747-ra aur62019405-ra aur62032969-ra aur62017712-ra aur62032964-ra aur62021911-ra aur62005174-ra aur62012746-ra aur62000792-ra aur62032966-ra aur62012498-ra aur62014694-ra aur62006165-ra aur62017714-ra

Subgroup 4 (2):
aur62010670-ra, aur62017213-ra

Subgroup 5 (5):
aur62044676-ra, aur62038417-ra, aur62027799-ra, aur62036308-ra, aur62018953-ra

Subgroup 6 (4):
aur62004834-ra, aur62011852-ra, aur62024697-ra, aur62040922-ra

Subgroup 7 (2):
aur62018646-ra, aur62007348-ra

Subgroup 8 (4):
aur62001265-ra, aur62014263-ra, aur62025745-ra, aur62038483-ra

Subgroup 9 (2):
aur62008177-ra, aur62028758-ra

Subgroup 10 (2):
aur62011971-ra aur62032283-ra

MapMan bin: Chromatin organisation > post-translational histone modification > histone methylation > JmjC-domain histone demethylase activities
Identifier: 12.3.1.4
Parent bin: Chromatin organisation > post-translational histone modification > histone methylation
Child terms with annotated genes: Chromatin organisation > post-translational histone modification > histone methylation > JmjC-domain histone demethylase activities > histone demethylase (PKDM13) (3); Chromatin organisation > post-translational histone modification > histone methylation > JmjC-domain histone demethylase activities > histone demethylase (KDM3) (17); Chromatin organisation > post-translational histone modification > histone methylation > JmjC-domain histone demethylase activities > histone demethylase (KDM5) (2); Chromatin organisation > post-translational histone modification > histone methylation > JmjC-domain histone demethylase activities > histone demethylase (JMJD6) (5); Chromatin organisation > post-translational histone modification > histone methylation > JmjC-domain histone demethylase activities > histone demethylase (PKDM7) (4); Chromatin organisation > post-translational histone modification > histone methylation > JmjC-domain histone demethylase activities > histone demethylase (PKDM8) (2); Chromatin organisation > post-translational histone modification > histone methylation > JmjC-domain histone demethylase activities > histone demethylase (PKDM9) (4); Chromatin organisation > post-translational histone modification > histone methylation > JmjC-domain histone demethylase activities > histone demethylase (PKDM11) (2); Chromatin organisation > post-translational histone modification > histone methylation > JmjC-domain histone demethylase activities > histone demethylase (PKDM12) (2)
